Gluconeogenesis in Hydrogenothermus marinus

Class: Carbohydrate biosynthesis. Proteins placed by automatic annotation (unreviewed entries).

Member: pyruvate, water dikinase (EC 2.7.9.2). Genes: CLV39_1119 (A0A3M0BGF9)
  pyruvate + ATP + H2O = phosphoenolpyruvate + AMP + phosphate + 2 H(+) [RHEA:11364]
Member: glucose-6-phosphate isomerase (EC 5.3.1.9). Genes: pgi (CLV39_0522, A0A3M0BKV8)
  alpha-D-glucose 6-phosphate = beta-D-fructose 6-phosphate [RHEA:11816]
Member: triose-phosphate isomerase (EC 5.3.1.1). Genes: tpiA (CLV39_0821, A0A3M0BKL3)
  D-glyceraldehyde 3-phosphate = dihydroxyacetone phosphate [RHEA:18585]
